Base excision repair - Pedobacter roseus
KEGG pathway proe03410
Organism: Pedobacter roseus (Prokaryotes > Bacteria > Bacteroidota > Pedobacter)
Projected from a reference pathway through KEGG orthologs, so not all of it need apply to this organism.
Class: Genetic Information Processing > Replication and repair

Genes
  nth (H9L23_01155): endonuclease III [K10773; EC 3.2.2.-, 4.2.99.18]
  ung (H9L23_13105): uracil-DNA glycosylase [K03648; EC 3.2.2.27]
  mutY (H9L23_23670): A/G-specific adenine glycosylase [K03575; EC 3.2.2.31]
  H9L23_10760: DNA-3-methyladenine glycosylase [K03652; EC 3.2.2.21]
  H9L23_02140: formamidopyrimidine-DNA glycosylase [K10563; EC 3.2.2.23, 4.2.99.18]
  H9L23_08825: endonuclease [K05522; EC 3.2.2.-, 4.2.99.18]
  H9L23_05570: DNA-3-methyladenine glycosylase 2 family protein [K01247; EC 3.2.2.21]
  H9L23_21445: DNA-3-methyladenine glycosylase I [K01246; EC 3.2.2.20]
  H9L23_23275: hypothetical protein [K21929; EC 3.2.2.27]
  xth (H9L23_18005): exodeoxyribonuclease III [K01142; EC 3.1.11.2]
  xth (H9L23_22415): exodeoxyribonuclease III [K01142; EC 3.1.11.2]
  polA (H9L23_21460): DNA polymerase I [K02335; EC 2.7.7.7]
  recJ (H9L23_26170): single-stranded-DNA-specific exonuclease RecJ [K07462; EC 3.1.-.-]
  ligA (H9L23_02935): NAD-dependent DNA ligase LigA [K01972; EC 6.5.1.2]
